L-arginine biosynthesis in Terasakiispira papahanaumokuakeensis

Class: Amino-acid biosynthesis. Proteins placed by automatic annotation (unreviewed entries).

Sub-pathway: N(2)-acetyl-L-ornithine from L-glutamate
Step 1 of 4: amino-acid N-acetyltransferase (EC 2.3.1.1). Genes: argA (BFW38_01180, A0A1E2V5V1)
  L-glutamate + acetyl-CoA = N-acetyl-L-glutamate + CoA + H(+) [RHEA:24292]
Step 1 of 4: amino-acid N-acetyltransferase (EC 2.3.1.1); glutamate N-acetyltransferase (EC 2.3.1.35). Genes: argJ (BFW38_04130, A0A1E2V774)
  L-glutamate + acetyl-CoA = N-acetyl-L-glutamate + CoA + H(+) [RHEA:24292]
  N(2)-acetyl-L-ornithine + L-glutamate = N-acetyl-L-glutamate + L-ornithine [RHEA:15349]
Step 2 of 4: acetylglutamate kinase (EC 2.7.2.8). Genes: argB (BFW38_01225, A0A1E2V6T4)
  N-acetyl-L-glutamate + ATP = N-acetyl-L-glutamyl 5-phosphate + ADP [RHEA:14629]
Step 3 of 4: N-acetyl-gamma-glutamyl-phosphate reductase (EC 1.2.1.38). Genes: argC (BFW38_15210, A0A1E2VCJ2)
  N-acetyl-L-glutamate 5-semialdehyde + phosphate + NADP(+) = N-acetyl-L-glutamyl 5-phosphate + NADPH + H(+) [RHEA:21588]
Step 4 of 4: acetylornithine transaminase (EC 2.6.1.11). Genes: argD (BFW38_03870, A0A1E2V762), argD (BFW38_13295, A0A1E2VBN6)
  N(2)-acetyl-L-ornithine + 2-oxoglutarate = N-acetyl-L-glutamate 5-semialdehyde + L-glutamate [RHEA:18049]

Sub-pathway: carbamoyl phosphate from bicarbonate
Step 1 of 1: carbamoyl-phosphate synthase (glutamine-hydrolyzing) (EC 6.3.5.5). Genes: carA (BFW38_15565, A0A1E2VD45)
  hydrogencarbonate + L-glutamine + 2 ATP + H2O = carbamoyl phosphate + L-glutamate + 2 ADP + phosphate + 2 H(+) [RHEA:18633]
  L-glutamine + H2O = L-glutamate + NH4(+) [RHEA:15889]
Step 1 of 1: carbamoyl-phosphate synthase (glutamine-hydrolyzing) (EC 6.3.5.5); carbamoyl-phosphate synthase (ammonia) (EC 6.3.4.16). Genes: carB (BFW38_15560, A0A1E2VDJ1)
  hydrogencarbonate + L-glutamine + 2 ATP + H2O = carbamoyl phosphate + L-glutamate + 2 ADP + phosphate + 2 H(+) [RHEA:18633]
  hydrogencarbonate + NH4(+) + 2 ATP = carbamoyl phosphate + 2 ADP + phosphate + 2 H(+) [RHEA:18029]

Sub-pathway: L-arginine from L-ornithine and carbamoyl phosphate
Step 2 of 3: argininosuccinate synthase (EC 6.3.4.5). Genes: argG (BFW38_07090, A0A1E2V954)
  L-citrulline + L-aspartate + ATP = 2-(N(omega)-L-arginino)succinate + AMP + diphosphate + H(+) [RHEA:10932]
Step 3 of 3: argininosuccinate lyase (EC 4.3.2.1). Genes: argH (BFW38_16725, A0A1E2VDA3)
  2-(N(omega)-L-arginino)succinate = fumarate + L-arginine [RHEA:24020]
